MapMan bin: Coenzyme metabolism > chlorophyll metabolism > chlorophyll biosynthesis > protochlorophyllide oxidoreductase (POR) activities > light-dependent POR
Species: Triticum dicoccoides
Database: MapMan bin assignment (PLAZA 5.0)
Identifier: 7.13.1.4.1
Parent bin: Coenzyme metabolism > chlorophyll metabolism > chlorophyll biosynthesis > protochlorophyllide oxidoreductase (POR) activities

Genes assigned to this bin (4):
- TRIDC1AG026050
- TRIDC1BG030950
- TRIDC2AG078130
- TRIDC2BG086030
